A KEGG organism pathway
Organism: Methanothermobacter tenebrarum (Prokaryotes > Archaea > Methanobacteriota > Methanothermobacter)
Genes are placed on KEGG's reference pathway by orthology. The organism may not use every step.

Reaction sequence 1 (genes listed for only part of it):
Step 1: GTP => 2,5-Diamino-6-(5-phospho-D-ribosylamino)pyrimidin-4(3H)-one. Reaction R00425. No gene is listed for this step.
Step 2: 2,5-Diamino-6-(5-phospho-D-ribosylamino)pyrimidin-4(3H)-one => 2,5-Diamino-6-(5-phospho-D-ribitylamino)pyrimidin-4(3H)-one. 2,5-Diamino-6-(5-phospho-D-ribosylamino)pyrimidin-4(3H)-one + NADH + H+ <=> 2,5-Diamino-6-(5-phospho-D-ribitylamino)pyrimidin-4(3H)-one + NAD+ (R09375, EC 1.1.1.302). Catalysed by 2,5-diamino-6-(ribosylamino)-4(3H)-pyrimidinone 5'-phosphate reductase: MTTB_08780. Alternatively: 2,5-Diamino-6-(5-phospho-D-ribosylamino)pyrimidin-4(3H)-one + NADPH + H+ <=> 2,5-Diamino-6-(5-phospho-D-ribitylamino)pyrimidin-4(3H)-one + NADP+ (R09376, EC 1.1.1.302). Catalysed by 2,5-diamino-6-(ribosylamino)-4(3H)-pyrimidinone 5'-phosphate reductase: MTTB_08780.
Step 3: 2,5-Diamino-6-(5-phospho-D-ribitylamino)pyrimidin-4(3H)-one => 5-Amino-6-(5'-phospho-D-ribitylamino)uracil. Reaction R09377. No gene is listed for this step.
Step 4: 5-Amino-6-(5'-phospho-D-ribitylamino)uracil => 5-Amino-6-(1-D-ribitylamino)uracil. Reaction R07280. No gene is listed for this step.
Step 5: New starting compound: D-Ribulose 5-phosphate => L-3,4-Dihydroxybutan-2-one 4-phosphate. D-Ribulose 5-phosphate <=> L-3,4-Dihydroxybutan-2-one 4-phosphate + Formate (R07281, EC 4.1.99.12). Catalysed by 3,4-dihydroxy 2-butanone 4-phosphate synthase: MTTB_00730.
Step 6: 5-Amino-6-(1-D-ribitylamino)uracil + L-3,4-Dihydroxybutan-2-one 4-phosphate => 6,7-Dimethyl-8-(D-ribityl)lumazine. 5-Amino-6-(1-D-ribitylamino)uracil + L-3,4-Dihydroxybutan-2-one 4-phosphate <=> 6,7-Dimethyl-8-(D-ribityl)lumazine + 2 H2O + Orthophosphate (R04457, EC 2.5.1.78). Catalysed by 6,7-dimethyl-8-ribityllumazine synthase: MTTB_15790.
Step 7: 6,7-Dimethyl-8-(D-ribityl)lumazine => Riboflavin. 2 6,7-Dimethyl-8-(D-ribityl)lumazine <=> Riboflavin + 5-Amino-6-(1-D-ribitylamino)uracil (R00066, EC 2.5.1.9). Catalysed by riboflavin synthase: MTTB_10620.
Step 8: Riboflavin => FMN. Reaction R00549. No gene is listed for this step.
Step 9: FMN => FAD. ATP + FMN <=> Diphosphate + FAD (R00161, EC 2.7.7.2). Catalysed by FAD synthetase: MTTB_05330.

Further reactions:
  GTP => 2-Amino-5-formylamino-6-(5-phospho-D-ribosylamino)pyrimidin-4(3H)-one. GTP + 3 H2O <=> 2-Amino-5-formylamino-6-(5-phospho-D-ribosylamino)pyrimidin-4(3H)-one + 2 Orthophosphate (R07306, EC 3.5.4.29). Catalysed by GTP cyclohydrolase IIa: MTTB_04070.
  2-Amino-5-formylamino-6-(5-phospho-D-ribosylamino)pyrimidin-4(3H)-one => 2,5-Diamino-6-(5-phospho-D-ribosylamino)pyrimidin-4(3H)-one. 2-Amino-5-formylamino-6-(5-phospho-D-ribosylamino)pyrimidin-4(3H)-one + H2O <=> 2,5-Diamino-6-(5-phospho-D-ribosylamino)pyrimidin-4(3H)-one + Formate (R09374, EC 3.5.1.102). Catalysed by 2-amino-5-formylamino-6-ribosylaminopyrimidin-4(3H)-one 5'-monophosphate deformylase: MTTB_06250.
  Riboflavin => FMN. CTP + Riboflavin <=> CDP + FMN (R08574, EC 2.7.1.161). Catalysed by riboflavin kinase, archaea type: MTTB_00740.
  Dimethylallyl phosphate + Reduced FMN => Prenylated FMNH2. Dimethylallyl phosphate + Reduced FMN <=> Prenylated FMNH2 + Orthophosphate (R11225, EC 2.5.1.129). Catalysed by flavin prenyltransferase: MTTB_07200.

Name of this pathway: Riboflavin metabolism - Methanothermobacter tenebrarum
KEGG pathway mtee00740
Class: Metabolism > Metabolism of cofactors and vitamins
